Organism: Homo sapiens

Components:
1. NTF3 (Neurotrophin-3, UniProt P20783)
2. KCTD18 (BTB/POZ domain-containing protein KCTD18, UniProt Q6PI47)
3. METTL5 (rRNA N(6)-adenosine-methyltransferase METTL5, UniProt Q9NRN9)

hu.MAP: huMAP3_04453.1
Evidence: machine learning method evidence used in automatic assertion (ECO:0008004)

Complex: Predicted complex KCTD18-METTL5-NTF3
Complex Portal accession: CPX-18748